NAD biosynthesis in Agromyces aureus AR33

Genome GCF_001660485.1 (Actinomycetota); 9 of 9 orthologous groups present.

- NadB, Aspartate oxidase (COG0029; EC 1.4.3.16): ATC03_RS07285 (WP_067874983.1, 583 aa)
  L-aspartate + O2 = iminosuccinate + H2O2
- NadA, Quinolinate synthase (COG0379; EC 2.5.1.72): ATC03_RS07290 (WP_067874986.1, 449 aa)
  iminosuccinate + dihydroxyacetone phosphate = quinolinate + phosphate + 2 H2O + H(+)
- NadC, Nicotinate-nucleotide pyrophosphorylase (COG0157; EC 2.4.2.19): ATC03_RS07280 (WP_067874980.1, 308 aa)
  nicotinate beta-D-ribonucleotide + CO2 + diphosphate = quinolinate + 5-phospho-alpha-D-ribose 1-diphosphate + 2 H(+)
- PncB, Nicotinate phosphoribosyltransferase (COG1488; EC 6.3.4.21): ATC03_RS07690 (WP_074400995.1, 439 aa)
  5-phospho-alpha-D-ribose 1-diphosphate + nicotinate + ATP + H2O = nicotinate beta-D-ribonucleotide + ADP + phosphate + diphosphate
- NadD, Nicotinate mononucleotide adenylyltransferase (COG1057; EC 2.7.7.18): ATC03_RS09920 (WP_074401009.1, 200 aa)
  nicotinate beta-D-ribonucleotide + ATP + H(+) = deamido-NAD(+) + diphosphate
- NadE, NAD+ synthase (COG0171; EC 6.3.1.5): ATC03_RS09020 (WP_067875856.1, 273 aa)
  deamido-NAD(+) + NH4(+) + ATP = AMP + diphosphate + NAD(+) + H(+)
- NadR, Nicotinamide mononucleotide adenylyltransferase (COG1056; EC 2.7.7.1): ATC03_RS16760 (WP_067879601.1, 389 aa)
  beta-nicotinamide D-ribonucleotide + ATP + H(+) = diphosphate + NAD(+)
- PncC, Nicotinamide mononucleotide deamidase (COG1546; EC 3.5.1.42): ATC03_RS12685 (WP_067882119.1, 174 aa)
  beta-nicotinamide D-ribonucleotide + H2O = nicotinate beta-D-ribonucleotide + NH4(+)
- NadR3, Ribosylnicotinamide kinase (COG3172; EC 2.7.1.22): ATC03_RS16760 (WP_067879601.1, 389 aa)
  beta-nicotinamide D-riboside + ATP = beta-nicotinamide D-ribonucleotide + ADP + H(+)
